Organism: Epicoccum nigrum. Proteins placed by automatic annotation (unreviewed entries).

Member: tRNA (guanine(46)-N(7))-methyltransferase (EC 2.1.1.33). Genes: TRM8 (B5807_09621, A0A1Y2LPQ5)
  guanosine(46) in tRNA + S-adenosyl-L-methionine = N(7)-methylguanosine(46) in tRNA + S-adenosyl-L-homocysteine [RHEA:42708]
Other members. Genes: B5807_05834 (A0A1Y2M0J8)

Pathway: N(7)-methylguanine-tRNA biosynthesis (trna modification) in Epicoccum nigrum.
